# Carbapenem biosynthesis - Lactococcus taiwanensis
KEGG pathway lti00332
Organism: Lactococcus taiwanensis (Prokaryotes > Bacteria > Bacilli > Lactococcus)
Derived from the reference map by orthology, which does not show that the pathway is active here.
Class: Metabolism > Biosynthesis of other secondary metabolites

Carbapenems are broad-spectrum beta-lactam antibiotics, which are often considered as the antibiotics of last resort. A naturally occurring carbapenem, thienamycin, was first discovered in Streptomyces cattleya. This diagram shows how a simple carbapenem, carbapenem-3-carboxylate, is synthesized from malonyl-CoA and pyrroline-5-carboxylate. For structurally complex carbapenems, such as thienamycin, olivanic acid, epi-thienamycin and carbapenems of the OA-6129 group, uncertainty remains about the mechanism and timing for the inversion of the C-5 carbapenam bridgehead, the desaturation of the C-2/C-3 bond and the attachment of the C-2 and C-6 side chains.

Reactions
* L-Glutamate => L-Glutamyl 5-phosphate. ATP + L-Glutamate <=> ADP + L-Glutamyl 5-phosphate (R00239, EC 2.7.2.11). Catalysed by glutamate 5-kinase: proB (JW886_07310).
* L-Glutamyl 5-phosphate => L-Glutamate 5-semialdehyde. L-Glutamate 5-semialdehyde + Orthophosphate + NADP+ <=> L-Glutamyl 5-phosphate + NADPH + H+ (R03313, EC 1.2.1.41). Catalysed by glutamate-5-semialdehyde dehydrogenase: JW886_07305.
